Glycerolipid metabolism in Cryobacterium flavum CGMCC 1 11215
Subsystem of EMBL GEMs Cryobacterium flavum CGMCC 1 11215, a genome-scale metabolic model of Cryobacterium flavum CGMCC 1 11215. It holds 3 reactions and 5 genes.
The model file names no subsystems; reactions are grouped by the subsystem or pathway that their identifiers have in BiGG, VMH, KEGG or MetaCyc, so a group may be only a fragment of its pathway.

1. Alcohol dehydrogenase  glycerol  NADP (ALCD19y), EC 1.1.1.72
   D-Glyceraldehyde + H+ + NADPH → Glycerol + NADP+  (cytosol)
   Genes: WP_092338993.1 or WP_092340873.1

2. Dihydroxyacetone kinase (DHAK), EC 2.7.1.29
   ATP + Dihydroxyacetone → ADP + Dihydroxyacetone phosphate + H+  (cytosol)
   Genes: WP_092341278.1

3. D-Glyceraldehyde dehydrogenase (GLYALDDr), EC 1.2.1.3
   D-Glyceraldehyde + H2O + NAD+ → (R)-Glycerate + 2 H+ + NADH  (cytosol)
   Genes: WP_092340045.1 or WP_092340947.1